One subsystem of EMBL GEMs Terriglobus roseus GAS232, a genome-scale metabolic model of Terriglobus roseus GAS232: 116 reactions and 45 genes.
The model file names no subsystems; reactions are grouped by the subsystem or pathway that their identifiers have in BiGG, VMH, KEGG or MetaCyc, so a group may be only a fragment of its pathway.

reaction | equation | compartment | EC | gene rule | PMID
3-oxoacyl-[acyl-carrier-protein] reductase (n-C4:0) | Acetoacetyl-ACP + H+ + NADPH <-> (3R)-3-Hydroxyacyl-[acyl-carrier protein] + NADP+ | cytosol | 1.1.1.100 | WP_047489620.1 or WP_083344413.1 or WP_083344414.1 or WP_083345680.1 or WP_083346271.1 | -
3-hydroxyacyl-[acyl-carrier-protein] dehydratase (n-C4:0) | (3R)-3-Hydroxyacyl-[acyl-carrier protein] -> But-2-enoyl-[acyl-carrier protein] + H2O | cytosol | 4.2.1.58 | WP_083346273.1 | -
Enoyl-[acyl-carrier-protein] reductase (NADH) (n-C4:0) | But-2-enoyl-[acyl-carrier protein] + H+ + NADH -> Butyryl-ACP (n-C4:0ACP) + NAD+ | cytosol | 2.3.1.- | WP_047493438.1 or WP_083345123.1 | -
3-oxoacyl-[acyl-carrier-protein] synthase (n-C6:0) | Butyryl-ACP (n-C4:0ACP) + H+ + Malonyl-[acyl-carrier protein] -> 3-Oxohexanoyl-[acyl-carrier protein] + Acyl carrier protein + CO2 | cytosol | 2.3.1.86 | WP_083343513.1 or WP_083346615.1 | -
3-oxoacyl-[acyl-carrier-protein] reductase (n-C6:0) | 3-Oxohexanoyl-[acyl-carrier protein] + H+ + NADPH <-> (R)-3-Hydroxyhexanoyl-[acyl-carrier protein] + NADP+ | cytosol | 2.3.1.86 | WP_047489620.1 or WP_083344413.1 or WP_083344414.1 or WP_083345680.1 or WP_083346271.1 | -
3-hydroxyacyl-[acyl-carrier-protein] dehydratase (n-C6:0) | (R)-3-Hydroxyhexanoyl-[acyl-carrier protein] -> H2O + Trans-Hex-2-enoyl-[acyl-carrier protein] | cytosol | 4.2.1.59 | WP_083346273.1 | -
Enoyl-[acyl-carrier-protein] reductase (NADH) (n-C6:0) | H+ + NADH + Trans-Hex-2-enoyl-[acyl-carrier protein] -> Hexanoyl-ACP (n-C6:0ACP) + NAD+ | cytosol | 2.3.1.- | WP_047493438.1 or WP_083345123.1 | -
3-oxoacyl-[acyl-carrier-protein] synthase (n-C8:0) | H+ + Hexanoyl-ACP (n-C6:0ACP) + Malonyl-[acyl-carrier protein] -> 3-Oxooctanoyl-[acyl-carrier protein] + Acyl carrier protein + CO2 | cytosol | 2.3.1.86 | WP_083343513.1 or WP_083346615.1 | -
3-oxoacyl-[acyl-carrier-protein] reductase (n-C8:0) | 3-Oxooctanoyl-[acyl-carrier protein] + H+ + NADPH <-> (R)-3-Hydroxyoctanoyl-[acyl-carrier protein] + NADP+ | cytosol | 2.3.1.86 | WP_047489620.1 or WP_083344413.1 or WP_083344414.1 or WP_083345680.1 or WP_083346271.1 | -
3-hydroxyacyl-[acyl-carrier-protein] dehydratase (n-C8:0) | (R)-3-Hydroxyoctanoyl-[acyl-carrier protein] -> H2O + Trans-Oct-2-enoyl-[acyl-carrier protein] | cytosol | 4.2.1.59 | WP_083346273.1 | -
Enoyl-[acyl-carrier-protein] reductase (NADH) (n-C8:0) | H+ + NADH + Trans-Oct-2-enoyl-[acyl-carrier protein] -> NAD+ + Octanoyl-ACP (n-C8:0ACP) | cytosol | 2.3.1.- | WP_047493438.1 or WP_083345123.1 | -
3-oxoacyl-[acyl-carrier-protein] synthase (n-C10:0) | H+ + Malonyl-[acyl-carrier protein] + Octanoyl-ACP (n-C8:0ACP) -> 3-Oxodecanoyl-[acyl-carrier protein] + Acyl carrier protein + CO2 | cytosol | 2.3.1.86 | WP_083343513.1 or WP_083346615.1 | -
3-oxoacyl-[acyl-carrier-protein] reductase (n-C10:0) | 3-Oxodecanoyl-[acyl-carrier protein] + H+ + NADPH <-> (R)-3-Hydroxydecanoyl-[acyl-carrier protein] + NADP+ | cytosol | 2.3.1.86 | WP_047489620.1 or WP_083344413.1 or WP_083344414.1 or WP_083345680.1 or WP_083346271.1 | -
3-hydroxyacyl-[acyl-carrier-protein] dehydratase (n-C10:0) | (R)-3-Hydroxydecanoyl-[acyl-carrier protein] -> H2O + Trans-Dec-2-enoyl-[acyl-carrier protein] | cytosol | 4.2.1.59 | WP_083346273.1 | -
Enoyl-[acyl-carrier-protein] reductase (NADH) (n-C10:0) | H+ + NADH + Trans-Dec-2-enoyl-[acyl-carrier protein] -> Decanoyl-ACP (n-C10:0ACP) + NAD+ | cytosol | 2.3.1.- | WP_047493438.1 or WP_083345123.1 | -
3-oxoacyl-[acyl-carrier-protein] synthase (n-C12:0) | Decanoyl-ACP (n-C10:0ACP) + H+ + Malonyl-[acyl-carrier protein] -> 3-Oxododecanoyl-[acyl-carrier protein] + Acyl carrier protein + CO2 | cytosol | 2.3.1.86 | WP_083343513.1 or WP_083346615.1 | -
3-oxoacyl-[acyl-carrier-protein] reductase (n-C12:0) | 3-Oxododecanoyl-[acyl-carrier protein] + H+ + NADPH <-> (R)-3-Hydroxydodecanoyl-[acyl-carrier protein] + NADP+ | cytosol | 2.3.1.86 | WP_047489620.1 or WP_083344413.1 or WP_083344414.1 or WP_083345680.1 or WP_083346271.1 | -
3-hydroxyacyl-[acyl-carrier-protein] dehydratase (n-C12:0) | (R)-3-Hydroxydodecanoyl-[acyl-carrier protein] -> H2O + Trans-Dodec-2-enoyl-[acyl-carrier protein] | cytosol | 4.2.1.59 | WP_083346273.1 | -
Enoyl-[acyl-carrier-protein] reductase (NADH) (n-C12:0) | H+ + NADH + Trans-Dodec-2-enoyl-[acyl-carrier protein] -> Dodecanoyl-ACP (n-C12:0ACP) + NAD+ | cytosol | 2.3.1.- | WP_047493438.1 or WP_083345123.1 | -
3-oxoacyl-[acyl-carrier-protein] synthase (n-C14:0) | Dodecanoyl-ACP (n-C12:0ACP) + H+ + Malonyl-[acyl-carrier protein] -> 3-Oxotetradecanoyl-[acyl-carrier protein] + Acyl carrier protein + CO2 | cytosol | 2.3.1.86 | WP_083343513.1 or WP_083346615.1 | -
3-oxoacyl-[acyl-carrier-protein] reductase (n-C14:0) | 3-Oxotetradecanoyl-[acyl-carrier protein] + H+ + NADPH <-> (R)-3-Hydroxytetradecanoyl-[acyl-carrier protein] + NADP+ | cytosol | 2.3.1.86 | WP_047489620.1 or WP_083344413.1 or WP_083344414.1 or WP_083345680.1 or WP_083346271.1 | -
3-hydroxyacyl-[acyl-carrier-protein] dehydratase (n-C14:0) | (R)-3-Hydroxytetradecanoyl-[acyl-carrier protein] -> H2O + Trans-Tetradec-2-enoyl-[acyl-carrier protein] | cytosol | 4.2.1.59 | WP_083346273.1 | -
Enoyl-[acyl-carrier-protein] reductase (NADH) (n-C14:0) | H+ + NADH + Trans-Tetradec-2-enoyl-[acyl-carrier protein] -> Myristoyl-ACP (n-C14:0ACP) + NAD+ | cytosol | 2.3.1.- | WP_047493438.1 or WP_083345123.1 | -
3-oxoacyl-[acyl-carrier-protein] synthase (n-C16:0) | H+ + Malonyl-[acyl-carrier protein] + Myristoyl-ACP (n-C14:0ACP) -> 3-Oxohexadecanoyl-[acyl-carrier protein] + Acyl carrier protein + CO2 | cytosol | 2.3.1.86 | WP_083343513.1 or WP_083346615.1 | -
3-oxoacyl-[acyl-carrier-protein] reductase (n-C16:0) | 3-Oxohexadecanoyl-[acyl-carrier protein] + H+ + NADPH <-> R-3-hydroxypalmitoyl-[acyl-carrier protein] + NADP+ | cytosol | 2.3.1.86 | WP_047489620.1 or WP_083344413.1 or WP_083344414.1 or WP_083345680.1 or WP_083346271.1 | -
3-hydroxyacyl-[acyl-carrier-protein] dehydratase (n-C16:0) | R-3-hydroxypalmitoyl-[acyl-carrier protein] -> H2O + Trans-Hexadec-2-enoyl-[acyl-carrier protein] | cytosol | 4.2.1.59 | WP_083346273.1 | -
Enoyl-[acyl-carrier-protein] reductase (NADH) (n-C16:0) | H+ + NADH + Trans-Hexadec-2-enoyl-[acyl-carrier protein] -> NAD+ + Palmitoyl-ACP (n-C16:0ACP) | cytosol | 1.3.1.9 | WP_047493438.1 or WP_083345123.1 | -
3-oxoacyl-[acyl-carrier-protein] synthase (n-C18:0) | H+ + Malonyl-[acyl-carrier protein] + Palmitoyl-ACP (n-C16:0ACP) -> 3-Oxooctadecanoyl-[acyl-carrier protein] + Acyl carrier protein + CO2 | cytosol | 2.3.1.41 | WP_083343513.1 or WP_083346615.1 | -
3-oxoacyl-[acyl-carrier-protein] reductase (n-C18:0) | 3-Oxooctadecanoyl-[acyl-carrier protein] + H+ + NADPH <-> (R)-3-Hydroxyoctadecanoyl-[acyl-carrier protein] + NADP+ | cytosol | 1.1.1.100 | WP_047489620.1 or WP_083344413.1 or WP_083344414.1 or WP_083345680.1 or WP_083346271.1 | -
3-hydroxyacyl-[acyl-carrier-protein] dehydratase (n-C18:0) | (R)-3-Hydroxyoctadecanoyl-[acyl-carrier protein] -> H2O + Trans-octadec-2-enoyl-[acyl-carrier protein] | cytosol | 4.2.1.61 | WP_083346273.1 | -
Enoyl-[acyl-carrier-protein] reductase (NADH) (n-C18:0) | H+ + NADH + Trans-octadec-2-enoyl-[acyl-carrier protein] -> NAD+ + Octadecanoyl-ACP (n-C18:0ACP) | cytosol | 1.3.1.9 | WP_047493438.1 or WP_083345123.1 | -
Enoyl-[acyl-carrier-protein] reductase (NADPH) (n-C18:0) | H+ + NADPH + Trans-octadec-2-enoyl-[acyl-carrier protein] -> NADP+ + Octadecanoyl-ACP (n-C18:0ACP) | cytosol | 1.3.1.10 | WP_047493438.1 | -
Acyl-[acyl-carrier-protein] synthetase (n-C14:0) | Acyl carrier protein + ATP + Tetradecanoate (n-C14:0) -> AMP + Myristoyl-ACP (n-C14:0ACP) + Diphosphate | cytosol | 6.2.1.20 | WP_083345611.1 | -
Acyl-[acyl-carrier-protein] synthetase  (n-C14:1) | Acyl carrier protein + ATP + Tetradecenoate (n-C14:1) -> AMP + Diphosphate + Cis-tetradec-7-enoyl-[acyl-carrier protein] (n-C14:1) | cytosol | 6.2.1.20 | WP_083345611.1 | -
3-oxoacyl-[acyl-carrier-protein] synthase (n-C16:1) | H+ + Malonyl-[acyl-carrier protein] + Cis-tetradec-7-enoyl-[acyl-carrier protein] (n-C14:1) -> 3-oxo-cis-palm-9-eoyl-[acyl-carrier protein] + Acyl carrier protein + CO2 | cytosol | 2.3.1.41 | WP_083343513.1 or WP_083346615.1 | -
3-oxoacyl-[acyl-carrier-protein] reductase (n-C16:1) | 3-oxo-cis-palm-9-eoyl-[acyl-carrier protein] + H+ + NADPH -> (R)-3-hydroxy-cis-palm-9-eoyl-[acyl-carrier protein] + NADP+ | cytosol | 1.1.1.100 | WP_047489620.1 or WP_083344413.1 or WP_083344414.1 or WP_083345680.1 or WP_083346271.1 | -
3-hydroxyacyl-[acyl-carrier-protein] dehydratase (n-C16:1) | (R)-3-hydroxy-cis-palm-9-eoyl-[acyl-carrier protein] -> H2O + Trans-3-cis-9-palmitoleoyl-[acyl-carrier protein] | cytosol | 4.2.1.61 | WP_083346273.1 | -
Enoyl-[acyl-carrier-protein] reductase (NADH) (n-C16:1) | H+ + NADH + Trans-3-cis-9-palmitoleoyl-[acyl-carrier protein] -> Cis-hexadec-9-enoyl-[acyl-carrier protein] (n-C16:1) + NAD+ | cytosol | 1.3.1.9 | WP_047493438.1 or WP_083345123.1 | -
3-oxoacyl-[acyl-carrier-protein] synthase (n-C18:1) | H+ + Cis-hexadec-9-enoyl-[acyl-carrier protein] (n-C16:1) + Malonyl-[acyl-carrier protein] -> 3-oxo-cis-vacc-11-enoyl-[acyl-carrier protein] + Acyl carrier protein + CO2 | cytosol | 2.3.1.179 | WP_083343513.1 or WP_083346615.1 | -
3-oxoacyl-[acyl-carrier-protein] reductase (n-C18:1) | 3-oxo-cis-vacc-11-enoyl-[acyl-carrier protein] + H+ + NADPH -> (R)-3-hydroxy-cis-vacc-11-enoyl-[acyl-carrier protein] + NADP+ | cytosol | 1.1.1.100 | WP_047489620.1 or WP_083344413.1 or WP_083344414.1 or WP_083345680.1 or WP_083346271.1 | -
3-hydroxyacyl-[acyl-carrier-protein] dehydratase (n-C18:1) | (R)-3-hydroxy-cis-vacc-11-enoyl-[acyl-carrier protein] -> H2O + Trans-3-cis-11-vacceoyl-[acyl-carrier protein] | cytosol | 4.2.1.61 | WP_083346273.1 | -
Enoyl-[acyl-carrier-protein] reductase (NADH) (n-C18:1) | H+ + NADH + Trans-3-cis-11-vacceoyl-[acyl-carrier protein] -> NAD+ + Cis-octadec-11-enoyl-[acyl-carrier protein] (n-C18:1) | cytosol | 1.3.1.9 | WP_047493438.1 or WP_083345123.1 | -
Enoyl-[acyl-carrier-protein] reductase (NADPH) (n-C18:1) | H+ + NADPH + Trans-3-cis-11-vacceoyl-[acyl-carrier protein] -> NADP+ + Cis-octadec-11-enoyl-[acyl-carrier protein] (n-C18:1) | cytosol | 1.3.1.10 | WP_047493438.1 | -
Acyl-[acyl-carrier-protein] synthetase  (n-C16:0) | Acyl carrier protein + ATP + Hexadecanoate (n-C16:0) -> AMP + Palmitoyl-ACP (n-C16:0ACP) + Diphosphate | cytosol | 6.2.1.20 | WP_083345611.1 | -
Acyl-[acyl-carrier-protein] synthetase  (n-C16:1) | Acyl carrier protein + ATP + Hexadecenoate (n-C16:1) -> AMP + Cis-hexadec-9-enoyl-[acyl-carrier protein] (n-C16:1) + Diphosphate | cytosol | - | WP_083345611.1 | -
Acyl-[acyl-carrier-protein] synthetase  (n-C18:1) | Acyl carrier protein + ATP + Octadecenoate (n-C18:1) -> AMP + Cis-octadec-11-enoyl-[acyl-carrier protein] (n-C18:1) + Diphosphate | cytosol | - | WP_083345611.1 | -
Acyl-[acyl-carrier-protein] synthetase  (n-C18:0) | Acyl carrier protein + ATP + Octadecanoate (n-C18:0) -> AMP + Octadecanoyl-ACP (n-C18:0ACP) + Diphosphate | cytosol | 6.2.1.20 | WP_083345611.1 | -
Acyl-[acyl-carrier-protein] synthetase  (n-C12:0) | Acyl carrier protein + ATP + Dodecanoate (n-C12:0) -> AMP + Dodecanoyl-ACP (n-C12:0ACP) + Diphosphate | cytosol | 6.2.1. | WP_083345611.1 | -
Acyl-[acyl-carrier-protein] synthetase  (n-C10:0) | Acyl carrier protein + ATP + Decanoate (n-C10:0) -> AMP + Decanoyl-ACP (n-C10:0ACP) + Diphosphate | cytosol | 6.2.1.20 | WP_083345611.1 | -
Fatty-acyl-ACP hydrolase | Decanoyl-ACP (n-C10:0ACP) + H2O -> Acyl carrier protein + Decanoate (n-C10:0) + H+ | cytosol | 3.1.2.21 | - | -
Acyl-[acyl-carrier-protein] synthetase  (n-C8:0) | Acyl carrier protein + ATP + Octanoate (n-C8:0) -> AMP + Octanoyl-ACP (n-C8:0ACP) + Diphosphate | cytosol | 6.2.1. | WP_083345611.1 | -
Fatty-acyl-ACP hydrolase | H2O + Octanoyl-ACP (n-C8:0ACP) -> Acyl carrier protein + H+ + Octanoate (n-C8:0) | cytosol | 3.1.2.21 | - | -
Enoyl-[acyl-carrier-protein] reductase (NADPH) (n-C16:1) | H+ + NADPH + Trans-3-cis-9-palmitoleoyl-[acyl-carrier protein] -> Cis-hexadec-9-enoyl-[acyl-carrier protein] (n-C16:1) + NADP+ | cytosol | 1.3.1.10 | WP_047493438.1 | -
Enoyl-[acyl-carrier-protein] reductase (NADPH) (n-C16:0) | H+ + NADPH + Trans-Hexadec-2-enoyl-[acyl-carrier protein] -> NADP+ + Palmitoyl-ACP (n-C16:0ACP) | cytosol | 1.3.1.10 | WP_047493438.1 | -
Enoyl-[acyl-carrier-protein] reductase (NADPH) (n-C14:0) | H+ + NADPH + Trans-Tetradec-2-enoyl-[acyl-carrier protein] -> Myristoyl-ACP (n-C14:0ACP) + NADP+ | cytosol | 2.3.1.86 | WP_047493438.1 | -
Enoyl-[acyl-carrier-protein] reductase (NADPH) (n-C12:0) | H+ + NADPH + Trans-Dodec-2-enoyl-[acyl-carrier protein] -> Dodecanoyl-ACP (n-C12:0ACP) + NADP+ | cytosol | 2.3.1.86 | WP_047493438.1 | -
Enoyl-[acyl-carrier-protein] reductase (NADPH) (n-C10:0) | H+ + NADPH + Trans-Dec-2-enoyl-[acyl-carrier protein] -> Decanoyl-ACP (n-C10:0ACP) + NADP+ | cytosol | 2.3.1.86 | WP_047493438.1 | -
Trans-2-decenoyl-ACP isomerase | Trans-Dec-2-enoyl-[acyl-carrier protein] <-> Cis-dec-3-enoyl-[acyl-carrier protein] (n-C10:1) | cytosol | - | WP_083346273.1 | -
3-oxoacyl-[acyl-carrier-protein] synthase (n-C12:1) | Cis-dec-3-enoyl-[acyl-carrier protein] (n-C10:1) + H+ + Malonyl-[acyl-carrier protein] -> 3-oxo-cis-dodec-5-enoyl-[acyl-carrier protein] + Acyl carrier protein + CO2 | cytosol | 2.3.1.41 | WP_083343513.1 or WP_083346615.1 | -
3-oxoacyl-[acyl-carrier-protein] reductase (n-C12:1) | 3-oxo-cis-dodec-5-enoyl-[acyl-carrier protein] + H+ + NADPH -> (R)-3-hydroxy-cis-dodec-5-enoyl-[acyl-carrier protein] + NADP+ | cytosol | 1.1.1.100 | WP_047489620.1 or WP_083344413.1 or WP_083344414.1 or WP_083345680.1 or WP_083346271.1 | -
3-hydroxyacyl-[acyl-carrier-protein] dehydratase (n-C12:1) | (R)-3-hydroxy-cis-dodec-5-enoyl-[acyl-carrier protein] -> H2O + Trans-3-cis-5-dodecenoyl-[acyl-carrier protein] | cytosol | 4.2.1.61 | WP_083346273.1 | -
Enoyl-[acyl-carrier-protein] reductase (NADH) (n-C12:1) | H+ + NADH + Trans-3-cis-5-dodecenoyl-[acyl-carrier protein] -> Cis-dodec-5-enoyl-[acyl-carrier protein] (n-C12:1) + NAD+ | cytosol | 1.3.1.9 | WP_047493438.1 or WP_083345123.1 | -
3-oxoacyl-[acyl-carrier-protein] synthase (n-C14:1) | Cis-dodec-5-enoyl-[acyl-carrier protein] (n-C12:1) + H+ + Malonyl-[acyl-carrier protein] -> 3-oxo-cis-myristol-7-eoyl-[acyl-carrier protein] + Acyl carrier protein + CO2 | cytosol | 2.3.1.41 | WP_083343513.1 or WP_083346615.1 | -
3-oxoacyl-[acyl-carrier-protein] reductase (n-C14:1) | 3-oxo-cis-myristol-7-eoyl-[acyl-carrier protein] + H+ + NADPH -> (R)-3-hydroxy-cis-myristol-7-eoyl-[acyl-carrier protein] + NADP+ | cytosol | 1.1.1.100 | WP_047489620.1 or WP_083344413.1 or WP_083344414.1 or WP_083345680.1 or WP_083346271.1 | -
3-hydroxyacyl-[acyl-carrier-protein] dehydratase (n-C14:1) | (R)-3-hydroxy-cis-myristol-7-eoyl-[acyl-carrier protein] -> H2O + Trans-3-cis-7-myristoleoyl-[acyl-carrier protein] | cytosol | 4.2.1.61 | WP_083346273.1 | -
Enoyl-[acyl-carrier-protein] reductase (NADH) (n-C14:1) | H+ + NADH + Trans-3-cis-7-myristoleoyl-[acyl-carrier protein] -> NAD+ + Cis-tetradec-7-enoyl-[acyl-carrier protein] (n-C14:1) | cytosol | 1.3.1.9 | WP_047493438.1 or WP_083345123.1 | -
Enoyl-[acyl-carrier-protein] reductase (NADPH) (n-C14:1) | H+ + NADPH + Trans-3-cis-7-myristoleoyl-[acyl-carrier protein] -> NADP+ + Cis-tetradec-7-enoyl-[acyl-carrier protein] (n-C14:1) | cytosol | 1.3.1.10 | WP_047493438.1 | -
Enoyl-[acyl-carrier-protein] reductase (NADPH) (n-C12:1) | H+ + NADPH + Trans-3-cis-5-dodecenoyl-[acyl-carrier protein] -> Cis-dodec-5-enoyl-[acyl-carrier protein] (n-C12:1) + NADP+ | cytosol | 1.3.1.10 | WP_047493438.1 | -
Enoyl-[acyl-carrier-protein] reductase (NADPH) (n-C8:0) | H+ + NADPH + Trans-Oct-2-enoyl-[acyl-carrier protein] -> NADP+ + Octanoyl-ACP (n-C8:0ACP) | cytosol | 2.3.1.86 | WP_047493438.1 | -
Enoyl-[acyl-carrier-protein] reductase (NADPH) (n-C6:0) | H+ + NADPH + Trans-Hex-2-enoyl-[acyl-carrier protein] -> Hexanoyl-ACP (n-C6:0ACP) + NADP+ | cytosol | 2.3.1.86 | WP_047493438.1 | -
Enoyl-[acyl-carrier-protein] reductase (NADPH) (n-C4:0) | But-2-enoyl-[acyl-carrier protein] + H+ + NADPH -> Butyryl-ACP (n-C4:0ACP) + NADP+ | cytosol | 2.3.1.86 | WP_047493438.1 | -
D-alanine-D-alanine ligase (reversible) | 2 D-Alanine + ATP <-> ADP + D-Alanyl-D-alanine + H+ + Phosphate | cytosol | 6.3.2.4 | WP_083346592.1 or WP_083346799.1 | -
UDP-N-acetylmuramoyl-L-alanyl-D-glutamyl-meso-2,6-diaminopimeloyl-D-alanyl-D-alanine synthetase | D-Alanyl-D-alanine + ATP + UDP-N-acetylmuramoyl-L-alanyl-D-gamma-glutamyl-meso-2,6-diaminopimelate -> ADP + H+ + Phosphate + UDP-N-acetylmuramoyl-L-alanyl-D-glutamyl-meso-2,6-diaminopimeloyl-D-alanyl-D-alanine | cytosol | 6.3.2.10 | WP_083345425.1 | -
Phospho-N-acetylmuramoyl-pentapeptide-transferase (meso-2,6-diaminopimelate) | Undecaprenyl phosphate + UDP-N-acetylmuramoyl-L-alanyl-D-glutamyl-meso-2,6-diaminopimeloyl-D-alanyl-D-alanine -> Undecaprenyl-diphospho-N-acetylmuramoyl-L-alanyl-D-glutamyl-meso-2,6-diaminopimeloyl-D-alanyl-D-alanine + UMP | cytosol | 2.7.8.13 | WP_083345424.1 | -
UDP-N-acetylglucosamine-N-acetylmuramyl-(pentapeptide)pyrophosphoryl-undecaprenol N-acetylglucosamine transferase | UDP-N-acetyl-D-glucosamine + Undecaprenyl-diphospho-N-acetylmuramoyl-L-alanyl-D-glutamyl-meso-2,6-diaminopimeloyl-D-alanyl-D-alanine -> H+ + Undecaprenyl-diphospho-N-acetylmuramoyl-(N-acetylglucosamine)-L-ala-D-glu-meso-2,6-diaminopimeloyl-D-ala-D-ala + UDP | cytosol | 2.4.1.227 | WP_083347069.1 | -
Ethanolamine ammonia-lyase | Ethanolamine -> Acetaldehyde + Ammonium | cytosol | 4.3.1.7 | WP_083345177.1 and WP_083345178.1 | -
Fatty-acid-CoA thioesterase (tetradecanoate) | H2O + Tetradecanoyl-CoA (n-C14:0CoA) -> CoA + H+ + Tetradecanoate (n-C14:0) | cytosol | 3.1.2.2 | WP_083343685.1 | -
Fatty-acid-CoA thioesterase (hexadecanoate) | H2O + Palmitoyl-CoA (n-C16:0CoA) -> CoA + H+ + Hexadecanoate (n-C16:0) | cytosol | 3.1.2.22 | WP_083343685.1 | -
Fatty-acid-CoA thioesterase (octadecanoate) | H2O + Stearoyl-CoA (n-C18:0CoA) -> CoA + H+ + Octadecanoate (n-C18:0) | cytosol | 3.1.2.2 | - | -
Fatty-acid-CoA thioesterase (octadecenoate) | H2O + Octadecenoyl-CoA (n-C18:1CoA) -> CoA + H+ + Octadecenoate (n-C18:1) | cytosol | - | - | -
Fatty-acid-CoA thioesterase (octanoate) | H2O + Octanoyl-CoA (n-C8:0CoA) -> CoA + H+ + Octanoate (n-C8:0) | cytosol | - | - | -
Fatty-acid-CoA ligase (tetradecenoate transport via vectoral Co-A coupling) | ATP [cytosol] + CoA [cytosol] + H+ [periplasm] + Tetradecenoate (n-C14:1) [periplasm] -> AMP [cytosol] + H+ [cytosol] + Diphosphate [cytosol] + Tetradecenoyl-CoA (n-C14:1CoA) [cytosol] | several | - | - | -
Fatty-acid-CoA thioesterase (tetradecenoate) | H2O + Tetradecenoyl-CoA (n-C14:1CoA) -> CoA + H+ + Tetradecenoate (n-C14:1) | cytosol | - | - | -
Fatty-acid-CoA ligase (hexadecenoate transport via vectoral Co-A coupling) | ATP [cytosol] + CoA [cytosol] + H+ [periplasm] + Hexadecenoate (n-C16:1) [periplasm] -> AMP [cytosol] + H+ [cytosol] + Hexadecenoyl-CoA (n-C16:1CoA) [cytosol] + Diphosphate [cytosol] | several | - | - | -
Fatty-acid-CoA thioesterase (hexadecenoate) | H2O + Hexadecenoyl-CoA (n-C16:1CoA) -> CoA + H+ + Hexadecenoate (n-C16:1) | cytosol | - | WP_083343685.1 | -
Glucosamine-1-phosphate N-acetyltransferase | Acetyl-CoA + D-Glucosamine 1-phosphate -> N-Acetyl-D-glucosamine 1-phosphate + CoA + H+ | cytosol | 2.3.1.157 | WP_083344863.1 | -
UDP-N-acetylglucosamine diphosphorylase | N-Acetyl-D-glucosamine 1-phosphate + H+ + UTP -> Diphosphate + UDP-N-acetyl-D-glucosamine | cytosol | 2.7.7.23 | WP_083344863.1 | -
UDP-N-acetylglucosamine 1-carboxyvinyltransferase | Phosphoenolpyruvate + UDP-N-acetyl-D-glucosamine -> Phosphate + UDP-N-acetyl-3-O-(1-carboxyvinyl)-D-glucosamine | cytosol | 2.5.1.7 | WP_083344879.1 | -
UDP-N-acetylenolpyruvoylglucosamine reductase | H+ + NADPH + UDP-N-acetyl-3-O-(1-carboxyvinyl)-D-glucosamine -> NADP+ + UDP-N-acetylmuramate | cytosol | 1.3.1.98 | WP_083347055.1 | -
UDP-N-acetylmuramoyl-L-alanine synthetase | L-Alanine + ATP + UDP-N-acetylmuramate -> ADP + H+ + Phosphate + UDP-N-acetylmuramoyl-L-alanine | cytosol | 6.3.2.8 | WP_083347068.1 | -
UDP-N-acetylmuramoyl-L-alanyl-D-glutamate synthetase | ATP + D-Glutamate + UDP-N-acetylmuramoyl-L-alanine -> ADP + H+ + Phosphate + UDP-N-acetylmuramoyl-L-alanyl-D-glutamate | cytosol | 6.3.2.9 | WP_083345423.1 | -
UDP-N-acetylmuramoyl-L-alanyl-D-glutamyl-meso-2,6-diaminopimelate synthetase | Meso-2,6-Diaminoheptanedioate + ATP + UDP-N-acetylmuramoyl-L-alanyl-D-glutamate -> ADP + H+ + Phosphate + UDP-N-acetylmuramoyl-L-alanyl-D-gamma-glutamyl-meso-2,6-diaminopimelate | cytosol | 6.3.2.13 | WP_083345426.1 | -
Alpha-D-glucose cytidylyltransferase | CTP + D-Glucose 1-phosphate + H+ <-> Diphosphate + CDP-glucose | cytosol | 2.7.7.33 | WP_083345300.1 | -
CDP glucose 4 6 dehydratase | CDP-glucose -> H2O + CDP-4-dehydro-6-deoxy-D-glucose | cytosol | 4.2.1.45 | - | -
CDP 4 dehydro 6 deoxyglucose reductase | H+ + NADH + CDP-4-dehydro-6-deoxy-D-glucose -> H2O + NAD+ + CDP-4-dehydro-3-6-dideoxy-D-glucose | cytosol | - | - | -
CDP abequose synthase | H+ + NADH + CDP-4-dehydro-3-6-dideoxy-D-glucose -> NAD+ + CDP-abequose | cytosol | - | - | -
Abequosyl transferase | CDP-abequose + Undecaprenyl diphosphate galactose-rhamnose-mannose -> CDP + H+ + Undecaprenyl diphosphate galactose-rhamnose-mannose-abequose | cytosol | - | - | -
O-antigen Acetyl-Transferase | Acetyl-CoA + Undecaprenyl diphosphate galactose-rhamnose-mannose-abequose -> CoA + Undecaprenyl diphosphate galactose-rhamnose-mannose-abequose-acetyl | cytosol | - | - | -
Glucose-1-phosphate thymidylyltransferase | DTTP + D-Glucose 1-phosphate + H+ -> DTDPglucose + Diphosphate | cytosol | 2.7.7.24 | WP_083343405.1 or WP_083345300.1 | -
DTDPglucose 4,6-dehydratase | DTDPglucose -> DTDP-4-dehydro-6-deoxy-D-glucose + H2O | cytosol | 4.2.1.46 | WP_083345299.1 or WP_083346829.1 | -
DTDP-4-dehydrorhamnose 3,5-epimerase | DTDP-4-dehydro-6-deoxy-D-glucose -> DTDP-4-dehydro-6-deoxy-L-mannose | cytosol | 5.1.3.13 | WP_083343403.1 | -
DTDP-4-dehydrorhamnose reductase | DTDP-4-dehydro-6-deoxy-L-mannose + H+ + NADPH -> DTDP-L-rhamnose + NADP+ | cytosol | 1.1.1.133 | WP_083343404.1 | -
Rhamnosyl transferase | DTDP-L-rhamnose + Undecaprenyl diphosphate galactose -> DTDP + H+ + Undecaprenyl diphosphate galactose-rhamnose | cytosol | - | - | -
Mannosyl transferase | GDP-D-mannose + Undecaprenyl diphosphate galactose-rhamnose -> GDP + H+ + Undecaprenyl diphosphate galactose-rhamnose-mannose | cytosol | - | - | -
UTP-glucose-1-phosphate uridylyltransferase (irreversible) | D-Glucose 1-phosphate + H+ + UTP -> Diphosphate + UDPglucose | cytosol | 2.7.7.9 | WP_083347107.1 | -
UDPglucose 6-dehydrogenase | H2O + 2 NAD+ + UDPglucose -> 3 H+ + 2 NADH + UDP-D-glucuronate | cytosol | 1.1.1.22 | WP_083344974.1 or WP_083344995.1 | -
Glutamine-fructose-6-phosphate transaminase | D-Fructose 6-phosphate + L-Glutamine -> D-Glucosamine 6-phosphate + L-Glutamate | cytosol | 2.6.1.16 | WP_083345019.1 or WP_083345813.1 or WP_083346304.1 | -
Phosphoglucosamine mutase | D-Glucosamine 1-phosphate <-> D-Glucosamine 6-phosphate | cytosol | 5.4.2.10 | WP_083343421.1 or WP_083346252.1 | -
Glutamate racemase | D-Glutamate <-> L-Glutamate | cytosol | 5.1.1.3 | WP_083345756.1 | -
Myo-inositol 1-phosphatase | H2O + 1D-myo-Inositol 1-phosphate -> Myo-Inositol + Phosphate | cytosol | 3.1.3.25 | - | -
Undecaprenyl-diphosphatase | H2O + Undecaprenyl diphosphate -> H+ + Phosphate + Undecaprenyl phosphate | cytosol | - | WP_083343613.1 | -
Undecaprenol-phosphate galactosephosphotransferase | 2 H+ + Undecaprenyl phosphate + UDPgalactose -> UMP + Undecaprenyl diphosphate galactose | cytosol | - | - | -
Undecaprenyl phosphate 4-amino-4-deoxy L-arabinose synthase | Undecaprenyl phosphate + Uridine 5''-diphospho-{beta}-4-deoxy-4-amino-L-arabinose -> Undecaprenyl phosphate-4-amino-4-deoxy-L-arabinose + UDP | cytosol | - | WP_083345137.1 or WP_083345311.1 | -
Undecaprenyl-diphosphatase (periplasm) | H2O + Undecaprenyl diphosphate -> H+ + Phosphate + Undecaprenyl phosphate | extracellular space | - | WP_083343613.1 | -
GDP-mannose phyrophosphatase | GDP-D-mannose + H2O -> GMP + 2 H+ + D-Mannose 1-phosphate | cytosol | 3.6.1.21 | - | -
Mannose-1-phosphate guanylyltransferase (GDP) | GDP + H+ + D-Mannose 1-phosphate -> GDP-D-mannose + Phosphate | cytosol | 2.7.7.22 | WP_083343720.1 or WP_083345685.1 | -

Genes: WP_083346273.1, WP_047489620.1, WP_083344413.1, WP_083344414.1, WP_083345680.1, WP_083346271.1, WP_083343513.1, WP_083346615.1, WP_083345611.1, WP_083346592.1, WP_083346799.1, WP_047493438.1, WP_083345123.1, WP_083345177.1, WP_083345178.1, WP_083343685.1, WP_083344863.1, WP_083345300.1, WP_083343405.1, WP_083347107.1, WP_083345019.1, WP_083345813.1, WP_083346304.1, WP_083345756.1, WP_083343720.1, WP_083345685.1, WP_083345424.1, WP_083343421.1, WP_083346252.1, WP_083343403.1, WP_083343404.1, WP_083345299.1, WP_083346829.1, WP_083345426.1, WP_083344879.1, WP_083347069.1, WP_083345423.1, WP_083347068.1, WP_083347055.1, WP_083343613.1, WP_083344974.1, WP_083344995.1, WP_083345425.1, WP_083345137.1, WP_083345311.1

Subsystem: Cell Envelope Biosynthesis